EMBL GEMs Sphingomonas taxi ATCC 55669: Cell Envelope Biosynthesis
Organism: Sphingomonas taxi ATCC 55669
127 reactions and 43 genes.
The model file names no subsystems; reactions are grouped by the subsystem or pathway that their identifiers have in BiGG, VMH, KEGG or MetaCyc, so a group may be only a fragment of its pathway.

reaction | equation | compartment | EC | gene rule | PMID
3OAR40: 3-oxoacyl-[acyl-carrier-protein] reductase (n-C4:0) | Acetoacetyl-ACP + H+ + NADPH <-> (3R)-3-Hydroxyacyl-[acyl-carrier protein] + NADP+ | cytosol | 1.1.1.100 | WP_038659431.1 or WP_038659519.1 or WP_038659990.1 or WP_038662935.1 or WP_038664319.1 | -
3HAD40: 3-hydroxyacyl-[acyl-carrier-protein] dehydratase (n-C4:0) | (3R)-3-Hydroxyacyl-[acyl-carrier protein] -> But-2-enoyl-[acyl-carrier protein] + H2O | cytosol | 4.2.1.58 | WP_038659868.1 | -
EAR40x: Enoyl-[acyl-carrier-protein] reductase (NADH) (n-C4:0) | But-2-enoyl-[acyl-carrier protein] + H+ + NADH -> Butyryl-ACP (n-C4:0ACP) + NAD+ | cytosol | 2.3.1.- | WP_038665058.1 or WP_081974412.1 | -
3OAS60: 3-oxoacyl-[acyl-carrier-protein] synthase (n-C6:0) | Butyryl-ACP (n-C4:0ACP) + H+ + Malonyl-[acyl-carrier protein] -> 3-Oxohexanoyl-[acyl-carrier protein] + Acyl carrier protein + CO2 | cytosol | 2.3.1.86 | WP_038659984.1 or WP_038665976.1 | -
3OAR60: 3-oxoacyl-[acyl-carrier-protein] reductase (n-C6:0) | 3-Oxohexanoyl-[acyl-carrier protein] + H+ + NADPH <-> (R)-3-Hydroxyhexanoyl-[acyl-carrier protein] + NADP+ | cytosol | 2.3.1.86 | WP_038659431.1 or WP_038659519.1 or WP_038659990.1 or WP_038662935.1 or WP_038664319.1 | -
3HAD60: 3-hydroxyacyl-[acyl-carrier-protein] dehydratase (n-C6:0) | (R)-3-Hydroxyhexanoyl-[acyl-carrier protein] -> H2O + Trans-Hex-2-enoyl-[acyl-carrier protein] | cytosol | 4.2.1.59 | WP_038659868.1 | -
EAR60x: Enoyl-[acyl-carrier-protein] reductase (NADH) (n-C6:0) | H+ + NADH + Trans-Hex-2-enoyl-[acyl-carrier protein] -> Hexanoyl-ACP (n-C6:0ACP) + NAD+ | cytosol | 2.3.1.- | WP_038665058.1 or WP_081974412.1 | -
3OAS80: 3-oxoacyl-[acyl-carrier-protein] synthase (n-C8:0) | H+ + Hexanoyl-ACP (n-C6:0ACP) + Malonyl-[acyl-carrier protein] -> 3-Oxooctanoyl-[acyl-carrier protein] + Acyl carrier protein + CO2 | cytosol | 2.3.1.86 | WP_038659984.1 or WP_038665976.1 | -
3OAR80: 3-oxoacyl-[acyl-carrier-protein] reductase (n-C8:0) | 3-Oxooctanoyl-[acyl-carrier protein] + H+ + NADPH <-> (R)-3-Hydroxyoctanoyl-[acyl-carrier protein] + NADP+ | cytosol | 2.3.1.86 | WP_038659431.1 or WP_038659519.1 or WP_038659990.1 or WP_038662935.1 or WP_038664319.1 | -
3HAD80: 3-hydroxyacyl-[acyl-carrier-protein] dehydratase (n-C8:0) | (R)-3-Hydroxyoctanoyl-[acyl-carrier protein] -> H2O + Trans-Oct-2-enoyl-[acyl-carrier protein] | cytosol | 4.2.1.59 | WP_038659868.1 | -
EAR80x: Enoyl-[acyl-carrier-protein] reductase (NADH) (n-C8:0) | H+ + NADH + Trans-Oct-2-enoyl-[acyl-carrier protein] -> NAD+ + Octanoyl-ACP (n-C8:0ACP) | cytosol | 2.3.1.- | WP_038665058.1 or WP_081974412.1 | -
3OAS100: 3-oxoacyl-[acyl-carrier-protein] synthase (n-C10:0) | H+ + Malonyl-[acyl-carrier protein] + Octanoyl-ACP (n-C8:0ACP) -> 3-Oxodecanoyl-[acyl-carrier protein] + Acyl carrier protein + CO2 | cytosol | 2.3.1.86 | WP_038659984.1 or WP_038665976.1 | -
3OAR100: 3-oxoacyl-[acyl-carrier-protein] reductase (n-C10:0) | 3-Oxodecanoyl-[acyl-carrier protein] + H+ + NADPH <-> (R)-3-Hydroxydecanoyl-[acyl-carrier protein] + NADP+ | cytosol | 2.3.1.86 | WP_038659431.1 or WP_038659519.1 or WP_038659990.1 or WP_038662935.1 or WP_038664319.1 | -
3HAD100: 3-hydroxyacyl-[acyl-carrier-protein] dehydratase (n-C10:0) | (R)-3-Hydroxydecanoyl-[acyl-carrier protein] -> H2O + Trans-Dec-2-enoyl-[acyl-carrier protein] | cytosol | 4.2.1.59 | WP_038659868.1 | -
EAR100x: Enoyl-[acyl-carrier-protein] reductase (NADH) (n-C10:0) | H+ + NADH + Trans-Dec-2-enoyl-[acyl-carrier protein] -> Decanoyl-ACP (n-C10:0ACP) + NAD+ | cytosol | 2.3.1.- | WP_038665058.1 or WP_081974412.1 | -
3OAS120: 3-oxoacyl-[acyl-carrier-protein] synthase (n-C12:0) | Decanoyl-ACP (n-C10:0ACP) + H+ + Malonyl-[acyl-carrier protein] -> 3-Oxododecanoyl-[acyl-carrier protein] + Acyl carrier protein + CO2 | cytosol | 2.3.1.86 | WP_038659984.1 or WP_038665976.1 | -
3OAR120: 3-oxoacyl-[acyl-carrier-protein] reductase (n-C12:0) | 3-Oxododecanoyl-[acyl-carrier protein] + H+ + NADPH <-> (R)-3-Hydroxydodecanoyl-[acyl-carrier protein] + NADP+ | cytosol | 2.3.1.86 | WP_038659431.1 or WP_038659519.1 or WP_038659990.1 or WP_038662935.1 or WP_038664319.1 | -
3HAD120: 3-hydroxyacyl-[acyl-carrier-protein] dehydratase (n-C12:0) | (R)-3-Hydroxydodecanoyl-[acyl-carrier protein] -> H2O + Trans-Dodec-2-enoyl-[acyl-carrier protein] | cytosol | 4.2.1.59 | WP_038659868.1 | -
EAR120x: Enoyl-[acyl-carrier-protein] reductase (NADH) (n-C12:0) | H+ + NADH + Trans-Dodec-2-enoyl-[acyl-carrier protein] -> Dodecanoyl-ACP (n-C12:0ACP) + NAD+ | cytosol | 2.3.1.- | WP_038665058.1 or WP_081974412.1 | -
3OAS140: 3-oxoacyl-[acyl-carrier-protein] synthase (n-C14:0) | Dodecanoyl-ACP (n-C12:0ACP) + H+ + Malonyl-[acyl-carrier protein] -> 3-Oxotetradecanoyl-[acyl-carrier protein] + Acyl carrier protein + CO2 | cytosol | 2.3.1.86 | WP_038659984.1 or WP_038665976.1 | -
3OAR140: 3-oxoacyl-[acyl-carrier-protein] reductase (n-C14:0) | 3-Oxotetradecanoyl-[acyl-carrier protein] + H+ + NADPH <-> (R)-3-Hydroxytetradecanoyl-[acyl-carrier protein] + NADP+ | cytosol | 2.3.1.86 | WP_038659431.1 or WP_038659519.1 or WP_038659990.1 or WP_038662935.1 or WP_038664319.1 | -
3HAD140: 3-hydroxyacyl-[acyl-carrier-protein] dehydratase (n-C14:0) | (R)-3-Hydroxytetradecanoyl-[acyl-carrier protein] -> H2O + Trans-Tetradec-2-enoyl-[acyl-carrier protein] | cytosol | 4.2.1.59 | WP_038659868.1 | -
EAR140x: Enoyl-[acyl-carrier-protein] reductase (NADH) (n-C14:0) | H+ + NADH + Trans-Tetradec-2-enoyl-[acyl-carrier protein] -> Myristoyl-ACP (n-C14:0ACP) + NAD+ | cytosol | 2.3.1.- | WP_038665058.1 or WP_081974412.1 | -
3OAS160: 3-oxoacyl-[acyl-carrier-protein] synthase (n-C16:0) | H+ + Malonyl-[acyl-carrier protein] + Myristoyl-ACP (n-C14:0ACP) -> 3-Oxohexadecanoyl-[acyl-carrier protein] + Acyl carrier protein + CO2 | cytosol | 2.3.1.86 | WP_038659984.1 or WP_038665976.1 | -
3OAR160: 3-oxoacyl-[acyl-carrier-protein] reductase (n-C16:0) | 3-Oxohexadecanoyl-[acyl-carrier protein] + H+ + NADPH <-> R-3-hydroxypalmitoyl-[acyl-carrier protein] + NADP+ | cytosol | 2.3.1.86 | WP_038659431.1 or WP_038659519.1 or WP_038659990.1 or WP_038662935.1 or WP_038664319.1 | -
3HAD160: 3-hydroxyacyl-[acyl-carrier-protein] dehydratase (n-C16:0) | R-3-hydroxypalmitoyl-[acyl-carrier protein] -> H2O + Trans-Hexadec-2-enoyl-[acyl-carrier protein] | cytosol | 4.2.1.59 | WP_038659868.1 | -
EAR160x: Enoyl-[acyl-carrier-protein] reductase (NADH) (n-C16:0) | H+ + NADH + Trans-Hexadec-2-enoyl-[acyl-carrier protein] -> NAD+ + Palmitoyl-ACP (n-C16:0ACP) | cytosol | 1.3.1.9 | WP_038665058.1 or WP_081974412.1 | -
3OAS180: 3-oxoacyl-[acyl-carrier-protein] synthase (n-C18:0) | H+ + Malonyl-[acyl-carrier protein] + Palmitoyl-ACP (n-C16:0ACP) -> 3-Oxooctadecanoyl-[acyl-carrier protein] + Acyl carrier protein + CO2 | cytosol | 2.3.1.41 | WP_038659984.1 or WP_038665976.1 | -
3OAR180: 3-oxoacyl-[acyl-carrier-protein] reductase (n-C18:0) | 3-Oxooctadecanoyl-[acyl-carrier protein] + H+ + NADPH <-> (R)-3-Hydroxyoctadecanoyl-[acyl-carrier protein] + NADP+ | cytosol | 1.1.1.100 | WP_038659431.1 or WP_038659519.1 or WP_038659990.1 or WP_038662935.1 or WP_038664319.1 | -
3HAD180: 3-hydroxyacyl-[acyl-carrier-protein] dehydratase (n-C18:0) | (R)-3-Hydroxyoctadecanoyl-[acyl-carrier protein] -> H2O + Trans-octadec-2-enoyl-[acyl-carrier protein] | cytosol | 4.2.1.61 | WP_038659868.1 | -
EAR180x: Enoyl-[acyl-carrier-protein] reductase (NADH) (n-C18:0) | H+ + NADH + Trans-octadec-2-enoyl-[acyl-carrier protein] -> NAD+ + Octadecanoyl-ACP (n-C18:0ACP) | cytosol | 1.3.1.9 | WP_038665058.1 or WP_081974412.1 | -
EAR180y: Enoyl-[acyl-carrier-protein] reductase (NADPH) (n-C18:0) | H+ + NADPH + Trans-octadec-2-enoyl-[acyl-carrier protein] -> NADP+ + Octadecanoyl-ACP (n-C18:0ACP) | cytosol | 1.3.1.10 | WP_081974412.1 | -
AACPS1: Acyl-[acyl-carrier-protein] synthetase (n-C14:0) | Acyl carrier protein + ATP + Tetradecanoate (n-C14:0) -> AMP + Myristoyl-ACP (n-C14:0ACP) + Diphosphate | cytosol | 6.2.1.20 | WP_038663501.1 | -
AACPS2: Acyl-[acyl-carrier-protein] synthetase  (n-C14:1) | Acyl carrier protein + ATP + Tetradecenoate (n-C14:1) -> AMP + Diphosphate + Cis-tetradec-7-enoyl-[acyl-carrier protein] (n-C14:1) | cytosol | 6.2.1.20 | WP_038663501.1 | -
3OAS161: 3-oxoacyl-[acyl-carrier-protein] synthase (n-C16:1) | H+ + Malonyl-[acyl-carrier protein] + Cis-tetradec-7-enoyl-[acyl-carrier protein] (n-C14:1) -> 3-oxo-cis-palm-9-eoyl-[acyl-carrier protein] + Acyl carrier protein + CO2 | cytosol | 2.3.1.41 | WP_038659984.1 or WP_038665976.1 | -
3OAR161: 3-oxoacyl-[acyl-carrier-protein] reductase (n-C16:1) | 3-oxo-cis-palm-9-eoyl-[acyl-carrier protein] + H+ + NADPH -> (R)-3-hydroxy-cis-palm-9-eoyl-[acyl-carrier protein] + NADP+ | cytosol | 1.1.1.100 | WP_038659431.1 or WP_038659519.1 or WP_038659990.1 or WP_038662935.1 or WP_038664319.1 | -
3HAD161: 3-hydroxyacyl-[acyl-carrier-protein] dehydratase (n-C16:1) | (R)-3-hydroxy-cis-palm-9-eoyl-[acyl-carrier protein] -> H2O + Trans-3-cis-9-palmitoleoyl-[acyl-carrier protein] | cytosol | 4.2.1.61 | WP_038659868.1 | -
EAR161x: Enoyl-[acyl-carrier-protein] reductase (NADH) (n-C16:1) | H+ + NADH + Trans-3-cis-9-palmitoleoyl-[acyl-carrier protein] -> Cis-hexadec-9-enoyl-[acyl-carrier protein] (n-C16:1) + NAD+ | cytosol | 1.3.1.9 | WP_038665058.1 or WP_081974412.1 | -
3OAS181: 3-oxoacyl-[acyl-carrier-protein] synthase (n-C18:1) | H+ + Cis-hexadec-9-enoyl-[acyl-carrier protein] (n-C16:1) + Malonyl-[acyl-carrier protein] -> 3-oxo-cis-vacc-11-enoyl-[acyl-carrier protein] + Acyl carrier protein + CO2 | cytosol | 2.3.1.179 | WP_038659984.1 or WP_038665976.1 | -
3OAR181: 3-oxoacyl-[acyl-carrier-protein] reductase (n-C18:1) | 3-oxo-cis-vacc-11-enoyl-[acyl-carrier protein] + H+ + NADPH -> (R)-3-hydroxy-cis-vacc-11-enoyl-[acyl-carrier protein] + NADP+ | cytosol | 1.1.1.100 | WP_038659431.1 or WP_038659519.1 or WP_038659990.1 or WP_038662935.1 or WP_038664319.1 | -
3HAD181: 3-hydroxyacyl-[acyl-carrier-protein] dehydratase (n-C18:1) | (R)-3-hydroxy-cis-vacc-11-enoyl-[acyl-carrier protein] -> H2O + Trans-3-cis-11-vacceoyl-[acyl-carrier protein] | cytosol | 4.2.1.61 | WP_038659868.1 | -
EAR181x: Enoyl-[acyl-carrier-protein] reductase (NADH) (n-C18:1) | H+ + NADH + Trans-3-cis-11-vacceoyl-[acyl-carrier protein] -> NAD+ + Cis-octadec-11-enoyl-[acyl-carrier protein] (n-C18:1) | cytosol | 1.3.1.9 | WP_038665058.1 or WP_081974412.1 | -
EAR181y: Enoyl-[acyl-carrier-protein] reductase (NADPH) (n-C18:1) | H+ + NADPH + Trans-3-cis-11-vacceoyl-[acyl-carrier protein] -> NADP+ + Cis-octadec-11-enoyl-[acyl-carrier protein] (n-C18:1) | cytosol | 1.3.1.10 | WP_081974412.1 | -
AACPS3: Acyl-[acyl-carrier-protein] synthetase  (n-C16:0) | Acyl carrier protein + ATP + Hexadecanoate (n-C16:0) -> AMP + Palmitoyl-ACP (n-C16:0ACP) + Diphosphate | cytosol | 6.2.1.20 | WP_038663501.1 | -
AACPS4: Acyl-[acyl-carrier-protein] synthetase  (n-C16:1) | Acyl carrier protein + ATP + Hexadecenoate (n-C16:1) -> AMP + Cis-hexadec-9-enoyl-[acyl-carrier protein] (n-C16:1) + Diphosphate | cytosol | - | WP_038663501.1 | -
AACPS5: Acyl-[acyl-carrier-protein] synthetase  (n-C18:1) | Acyl carrier protein + ATP + Octadecenoate (n-C18:1) -> AMP + Cis-octadec-11-enoyl-[acyl-carrier protein] (n-C18:1) + Diphosphate | cytosol | - | WP_038663501.1 | -
AACPS6: Acyl-[acyl-carrier-protein] synthetase  (n-C18:0) | Acyl carrier protein + ATP + Octadecanoate (n-C18:0) -> AMP + Octadecanoyl-ACP (n-C18:0ACP) + Diphosphate | cytosol | 6.2.1.20 | WP_038663501.1 | -
AACPS7: Acyl-[acyl-carrier-protein] synthetase  (n-C12:0) | Acyl carrier protein + ATP + Dodecanoate (n-C12:0) -> AMP + Dodecanoyl-ACP (n-C12:0ACP) + Diphosphate | cytosol | 6.2.1. | WP_038663501.1 | -
AACPS8: Acyl-[acyl-carrier-protein] synthetase  (n-C10:0) | Acyl carrier protein + ATP + Decanoate (n-C10:0) -> AMP + Decanoyl-ACP (n-C10:0ACP) + Diphosphate | cytosol | 6.2.1.20 | WP_038663501.1 | -
AACPS9: Acyl-[acyl-carrier-protein] synthetase  (n-C8:0) | Acyl carrier protein + ATP + Octanoate (n-C8:0) -> AMP + Octanoyl-ACP (n-C8:0ACP) + Diphosphate | cytosol | 6.2.1. | WP_038663501.1 | -
EAR161y: Enoyl-[acyl-carrier-protein] reductase (NADPH) (n-C16:1) | H+ + NADPH + Trans-3-cis-9-palmitoleoyl-[acyl-carrier protein] -> Cis-hexadec-9-enoyl-[acyl-carrier protein] (n-C16:1) + NADP+ | cytosol | 1.3.1.10 | WP_081974412.1 | -
EAR160y: Enoyl-[acyl-carrier-protein] reductase (NADPH) (n-C16:0) | H+ + NADPH + Trans-Hexadec-2-enoyl-[acyl-carrier protein] -> NADP+ + Palmitoyl-ACP (n-C16:0ACP) | cytosol | 1.3.1.10 | WP_081974412.1 | -
EAR140y: Enoyl-[acyl-carrier-protein] reductase (NADPH) (n-C14:0) | H+ + NADPH + Trans-Tetradec-2-enoyl-[acyl-carrier protein] -> Myristoyl-ACP (n-C14:0ACP) + NADP+ | cytosol | 2.3.1.86 | WP_081974412.1 | -
EAR120y: Enoyl-[acyl-carrier-protein] reductase (NADPH) (n-C12:0) | H+ + NADPH + Trans-Dodec-2-enoyl-[acyl-carrier protein] -> Dodecanoyl-ACP (n-C12:0ACP) + NADP+ | cytosol | 2.3.1.86 | WP_081974412.1 | -
EAR100y: Enoyl-[acyl-carrier-protein] reductase (NADPH) (n-C10:0) | H+ + NADPH + Trans-Dec-2-enoyl-[acyl-carrier protein] -> Decanoyl-ACP (n-C10:0ACP) + NADP+ | cytosol | 2.3.1.86 | WP_081974412.1 | -
T2DECAI: Trans-2-decenoyl-ACP isomerase | Trans-Dec-2-enoyl-[acyl-carrier protein] <-> Cis-dec-3-enoyl-[acyl-carrier protein] (n-C10:1) | cytosol | - | WP_038659868.1 | -
3OAS121: 3-oxoacyl-[acyl-carrier-protein] synthase (n-C12:1) | Cis-dec-3-enoyl-[acyl-carrier protein] (n-C10:1) + H+ + Malonyl-[acyl-carrier protein] -> 3-oxo-cis-dodec-5-enoyl-[acyl-carrier protein] + Acyl carrier protein + CO2 | cytosol | 2.3.1.41 | WP_038659984.1 or WP_038665976.1 | -
3OAR121: 3-oxoacyl-[acyl-carrier-protein] reductase (n-C12:1) | 3-oxo-cis-dodec-5-enoyl-[acyl-carrier protein] + H+ + NADPH -> (R)-3-hydroxy-cis-dodec-5-enoyl-[acyl-carrier protein] + NADP+ | cytosol | 1.1.1.100 | WP_038659431.1 or WP_038659519.1 or WP_038659990.1 or WP_038662935.1 or WP_038664319.1 | -
3HAD121: 3-hydroxyacyl-[acyl-carrier-protein] dehydratase (n-C12:1) | (R)-3-hydroxy-cis-dodec-5-enoyl-[acyl-carrier protein] -> H2O + Trans-3-cis-5-dodecenoyl-[acyl-carrier protein] | cytosol | 4.2.1.61 | WP_038659868.1 | -
EAR121x: Enoyl-[acyl-carrier-protein] reductase (NADH) (n-C12:1) | H+ + NADH + Trans-3-cis-5-dodecenoyl-[acyl-carrier protein] -> Cis-dodec-5-enoyl-[acyl-carrier protein] (n-C12:1) + NAD+ | cytosol | 1.3.1.9 | WP_038665058.1 or WP_081974412.1 | -
3OAS141: 3-oxoacyl-[acyl-carrier-protein] synthase (n-C14:1) | Cis-dodec-5-enoyl-[acyl-carrier protein] (n-C12:1) + H+ + Malonyl-[acyl-carrier protein] -> 3-oxo-cis-myristol-7-eoyl-[acyl-carrier protein] + Acyl carrier protein + CO2 | cytosol | 2.3.1.41 | WP_038659984.1 or WP_038665976.1 | -
3OAR141: 3-oxoacyl-[acyl-carrier-protein] reductase (n-C14:1) | 3-oxo-cis-myristol-7-eoyl-[acyl-carrier protein] + H+ + NADPH -> (R)-3-hydroxy-cis-myristol-7-eoyl-[acyl-carrier protein] + NADP+ | cytosol | 1.1.1.100 | WP_038659431.1 or WP_038659519.1 or WP_038659990.1 or WP_038662935.1 or WP_038664319.1 | -
3HAD141: 3-hydroxyacyl-[acyl-carrier-protein] dehydratase (n-C14:1) | (R)-3-hydroxy-cis-myristol-7-eoyl-[acyl-carrier protein] -> H2O + Trans-3-cis-7-myristoleoyl-[acyl-carrier protein] | cytosol | 4.2.1.61 | WP_038659868.1 | -
EAR141x: Enoyl-[acyl-carrier-protein] reductase (NADH) (n-C14:1) | H+ + NADH + Trans-3-cis-7-myristoleoyl-[acyl-carrier protein] -> NAD+ + Cis-tetradec-7-enoyl-[acyl-carrier protein] (n-C14:1) | cytosol | 1.3.1.9 | WP_038665058.1 or WP_081974412.1 | -
EAR141y: Enoyl-[acyl-carrier-protein] reductase (NADPH) (n-C14:1) | H+ + NADPH + Trans-3-cis-7-myristoleoyl-[acyl-carrier protein] -> NADP+ + Cis-tetradec-7-enoyl-[acyl-carrier protein] (n-C14:1) | cytosol | 1.3.1.10 | WP_081974412.1 | -
EAR121y: Enoyl-[acyl-carrier-protein] reductase (NADPH) (n-C12:1) | H+ + NADPH + Trans-3-cis-5-dodecenoyl-[acyl-carrier protein] -> Cis-dodec-5-enoyl-[acyl-carrier protein] (n-C12:1) + NADP+ | cytosol | 1.3.1.10 | WP_081974412.1 | -
EAR80y: Enoyl-[acyl-carrier-protein] reductase (NADPH) (n-C8:0) | H+ + NADPH + Trans-Oct-2-enoyl-[acyl-carrier protein] -> NADP+ + Octanoyl-ACP (n-C8:0ACP) | cytosol | 2.3.1.86 | WP_081974412.1 | -
EAR60y: Enoyl-[acyl-carrier-protein] reductase (NADPH) (n-C6:0) | H+ + NADPH + Trans-Hex-2-enoyl-[acyl-carrier protein] -> Hexanoyl-ACP (n-C6:0ACP) + NADP+ | cytosol | 2.3.1.86 | WP_081974412.1 | -
EAR40y: Enoyl-[acyl-carrier-protein] reductase (NADPH) (n-C4:0) | But-2-enoyl-[acyl-carrier protein] + H+ + NADPH -> Butyryl-ACP (n-C4:0ACP) + NADP+ | cytosol | 2.3.1.86 | WP_081974412.1 | -
ALAALAr: D-alanine-D-alanine ligase (reversible) | 2 D-Alanine + ATP <-> ADP + D-Alanyl-D-alanine + H+ + Phosphate | cytosol | 6.3.2.4 | WP_052075595.1 | -
UGMDDS: UDP-N-acetylmuramoyl-L-alanyl-D-glutamyl-meso-2,6-diaminopimeloyl-D-alanyl-D-alanine synthetase | D-Alanyl-D-alanine + ATP + UDP-N-acetylmuramoyl-L-alanyl-D-gamma-glutamyl-meso-2,6-diaminopimelate -> ADP + H+ + Phosphate + UDP-N-acetylmuramoyl-L-alanyl-D-glutamyl-meso-2,6-diaminopimeloyl-D-alanyl-D-alanine | cytosol | 6.3.2.10 | WP_038662174.1 | -
PAPPT3: Phospho-N-acetylmuramoyl-pentapeptide-transferase (meso-2,6-diaminopimelate) | Undecaprenyl phosphate + UDP-N-acetylmuramoyl-L-alanyl-D-glutamyl-meso-2,6-diaminopimeloyl-D-alanyl-D-alanine -> Undecaprenyl-diphospho-N-acetylmuramoyl-L-alanyl-D-glutamyl-meso-2,6-diaminopimeloyl-D-alanyl-D-alanine + UMP | cytosol | 2.7.8.13 | WP_038662171.1 | -
UAGPT3: UDP-N-acetylglucosamine-N-acetylmuramyl-(pentapeptide)pyrophosphoryl-undecaprenol N-acetylglucosamine transferase | UDP-N-acetyl-D-glucosamine + Undecaprenyl-diphospho-N-acetylmuramoyl-L-alanyl-D-glutamyl-meso-2,6-diaminopimeloyl-D-alanyl-D-alanine -> H+ + Undecaprenyl-diphospho-N-acetylmuramoyl-(N-acetylglucosamine)-L-ala-D-glu-meso-2,6-diaminopimeloyl-D-ala-D-ala + UDP | cytosol | 2.4.1.227 | WP_038662162.1 | -
FACOAL100t2pp: Fatty-acid-CoA ligase (decanoate transport via vectoral Co-A coupling) | ATP [cytosol] + CoA [cytosol] + Decanoate (n-C10:0) [periplasm] + H+ [periplasm] -> AMP [cytosol] + Decanoyl-CoA (n-C10:0CoA) [cytosol] + H+ [cytosol] + Diphosphate [cytosol] | several | - | WP_052075515.1 or WP_081974507.1 | -
FACOAE100: Fatty-acid-CoA thioesterase (decanoate) | Decanoyl-CoA (n-C10:0CoA) + H2O -> CoA + Decanoate (n-C10:0) + H+ | cytosol | 3.1.2.2 | WP_038660395.1 | -
FACOAL120t2pp: Fatty-acid-CoA ligase (dodecanoate transport via vectoral Co-A coupling) | ATP [cytosol] + CoA [cytosol] + Dodecanoate (n-C12:0) [periplasm] + H+ [periplasm] -> AMP [cytosol] + Dodecanoyl-CoA (n-C12:0CoA) [cytosol] + H+ [cytosol] + Diphosphate [cytosol] | several | - | WP_052075515.1 or WP_081974507.1 | -
FACOAE120: Fatty-acid-CoA thioesterase (dodecanoate) | Dodecanoyl-CoA (n-C12:0CoA) + H2O -> CoA + Dodecanoate (n-C12:0) + H+ | cytosol | 3.1.2.2 | WP_038660395.1 | -
FACOAL140t2pp: Fatty-acid-CoA ligase (tetradecanoate transport via vectoral Co-A coupling) | ATP [cytosol] + CoA [cytosol] + H+ [periplasm] + Tetradecanoate (n-C14:0) [periplasm] -> AMP [cytosol] + H+ [cytosol] + Diphosphate [cytosol] + Tetradecanoyl-CoA (n-C14:0CoA) [cytosol] | several | - | WP_052075515.1 or WP_081974507.1 | -
FACOAE140: Fatty-acid-CoA thioesterase (tetradecanoate) | H2O + Tetradecanoyl-CoA (n-C14:0CoA) -> CoA + H+ + Tetradecanoate (n-C14:0) | cytosol | 3.1.2.2 | WP_038660395.1 or WP_052075807.1 | -
FACOAL141t2pp: Fatty-acid-CoA ligase (tetradecenoate transport via vectoral Co-A coupling) | ATP [cytosol] + CoA [cytosol] + H+ [periplasm] + Tetradecenoate (n-C14:1) [periplasm] -> AMP [cytosol] + H+ [cytosol] + Diphosphate [cytosol] + Tetradecenoyl-CoA (n-C14:1CoA) [cytosol] | several | - | WP_052075515.1 or WP_081974507.1 | -
FACOAE141: Fatty-acid-CoA thioesterase (tetradecenoate) | H2O + Tetradecenoyl-CoA (n-C14:1CoA) -> CoA + H+ + Tetradecenoate (n-C14:1) | cytosol | - | WP_038660395.1 | -
FACOAL160t2pp: Fatty-acid-CoA ligase (hexadecanoate transport via vectoral Co-A coupling) | ATP [cytosol] + CoA [cytosol] + H+ [periplasm] + Hexadecanoate (n-C16:0) [periplasm] -> AMP [cytosol] + H+ [cytosol] + Palmitoyl-CoA (n-C16:0CoA) [cytosol] + Diphosphate [cytosol] | several | - | WP_052075515.1 or WP_081974507.1 | -
FACOAE160: Fatty-acid-CoA thioesterase (hexadecanoate) | H2O + Palmitoyl-CoA (n-C16:0CoA) -> CoA + H+ + Hexadecanoate (n-C16:0) | cytosol | 3.1.2.22 | WP_038660395.1 or WP_052075807.1 | -
FACOAL161t2pp: Fatty-acid-CoA ligase (hexadecenoate transport via vectoral Co-A coupling) | ATP [cytosol] + CoA [cytosol] + H+ [periplasm] + Hexadecenoate (n-C16:1) [periplasm] -> AMP [cytosol] + H+ [cytosol] + Hexadecenoyl-CoA (n-C16:1CoA) [cytosol] + Diphosphate [cytosol] | several | - | WP_052075515.1 or WP_081974507.1 | -
FACOAE161: Fatty-acid-CoA thioesterase (hexadecenoate) | H2O + Hexadecenoyl-CoA (n-C16:1CoA) -> CoA + H+ + Hexadecenoate (n-C16:1) | cytosol | - | WP_038660395.1 or WP_052075807.1 | -
FACOAL180t2pp: Fatty-acid-CoA ligase (octadecanoate transport via vectoral Co-A coupling) | ATP [cytosol] + CoA [cytosol] + H+ [periplasm] + Octadecanoate (n-C18:0) [periplasm] -> AMP [cytosol] + H+ [cytosol] + Diphosphate [cytosol] + Stearoyl-CoA (n-C18:0CoA) [cytosol] | several | - | WP_052075515.1 or WP_081974507.1 | -
FACOAE180: Fatty-acid-CoA thioesterase (octadecanoate) | H2O + Stearoyl-CoA (n-C18:0CoA) -> CoA + H+ + Octadecanoate (n-C18:0) | cytosol | 3.1.2.2 | WP_038660395.1 | -
FACOAL181t2pp: Fatty-acid-CoA ligase (octadecenoate transport via vectoral Co-A coupling) | ATP [cytosol] + CoA [cytosol] + H+ [periplasm] + Octadecenoate (n-C18:1) [periplasm] -> AMP [cytosol] + H+ [cytosol] + Octadecenoyl-CoA (n-C18:1CoA) [cytosol] + Diphosphate [cytosol] | several | - | WP_052075515.1 or WP_081974507.1 | -
FACOAE181: Fatty-acid-CoA thioesterase (octadecenoate) | H2O + Octadecenoyl-CoA (n-C18:1CoA) -> CoA + H+ + Octadecenoate (n-C18:1) | cytosol | - | WP_038660395.1 | -
FACOAL60t2pp: Fatty-acid-CoA ligase (hexanoate transport via vectoral Co-A coupling) | ATP [cytosol] + CoA [cytosol] + H+ [periplasm] + Hexanoate (n-C6:0) [periplasm] -> AMP [cytosol] + H+ [cytosol] + Hexanoyl-CoA (n-C6:0CoA) [cytosol] + Diphosphate [cytosol] | several | - | WP_052075515.1 or WP_081974507.1 | -
FACOAE60: Fatty-acid-CoA thioesterase (hexanoate) | H2O + Hexanoyl-CoA (n-C6:0CoA) -> CoA + H+ + Hexanoate (n-C6:0) | cytosol | - | WP_038660395.1 | -
FACOAL80t2pp: Fatty-acid-CoA ligase (octanoate transport via vectoral Co-A coupling) | ATP [cytosol] + CoA [cytosol] + H+ [periplasm] + Octanoate (n-C8:0) [periplasm] -> AMP [cytosol] + H+ [cytosol] + Octanoyl-CoA (n-C8:0CoA) [cytosol] + Diphosphate [cytosol] | several | - | WP_052075515.1 or WP_081974507.1 | -
FACOAE80: Fatty-acid-CoA thioesterase (octanoate) | H2O + Octanoyl-CoA (n-C8:0CoA) -> CoA + H+ + Octanoate (n-C8:0) | cytosol | - | WP_038660395.1 | -
G1PACT: Glucosamine-1-phosphate N-acetyltransferase | Acetyl-CoA + D-Glucosamine 1-phosphate -> N-Acetyl-D-glucosamine 1-phosphate + CoA + H+ | cytosol | 2.3.1.157 | WP_038663436.1 | -
UAGDP: UDP-N-acetylglucosamine diphosphorylase | N-Acetyl-D-glucosamine 1-phosphate + H+ + UTP -> Diphosphate + UDP-N-acetyl-D-glucosamine | cytosol | 2.7.7.23 | WP_038663436.1 | -
UAGCVT: UDP-N-acetylglucosamine 1-carboxyvinyltransferase | Phosphoenolpyruvate + UDP-N-acetyl-D-glucosamine -> Phosphate + UDP-N-acetyl-3-O-(1-carboxyvinyl)-D-glucosamine | cytosol | 2.5.1.7 | WP_038664300.1 | -
UAPGR: UDP-N-acetylenolpyruvoylglucosamine reductase | H+ + NADPH + UDP-N-acetyl-3-O-(1-carboxyvinyl)-D-glucosamine -> NADP+ + UDP-N-acetylmuramate | cytosol | 1.3.1.98 | WP_052075596.1 | -
UAMAS: UDP-N-acetylmuramoyl-L-alanine synthetase | L-Alanine + ATP + UDP-N-acetylmuramate -> ADP + H+ + Phosphate + UDP-N-acetylmuramoyl-L-alanine | cytosol | 6.3.2.8 | WP_038662159.1 or WP_038662962.1 | -
UAMAGS: UDP-N-acetylmuramoyl-L-alanyl-D-glutamate synthetase | ATP + D-Glutamate + UDP-N-acetylmuramoyl-L-alanine -> ADP + H+ + Phosphate + UDP-N-acetylmuramoyl-L-alanyl-D-glutamate | cytosol | 6.3.2.9 | WP_038662168.1 | -
UAAGDS: UDP-N-acetylmuramoyl-L-alanyl-D-glutamyl-meso-2,6-diaminopimelate synthetase | Meso-2,6-Diaminoheptanedioate + ATP + UDP-N-acetylmuramoyl-L-alanyl-D-glutamate -> ADP + H+ + Phosphate + UDP-N-acetylmuramoyl-L-alanyl-D-gamma-glutamyl-meso-2,6-diaminopimelate | cytosol | 6.3.2.13 | WP_038662177.1 | -
G1PCTYT: Alpha-D-glucose cytidylyltransferase | CTP + D-Glucose 1-phosphate + H+ <-> Diphosphate + CDP-glucose | cytosol | 2.7.7.33 | - | -
CDPGLC46DH: CDP glucose 4 6 dehydratase | CDP-glucose -> H2O + CDP-4-dehydro-6-deoxy-D-glucose | cytosol | 4.2.1.45 | - | -
CDP4D6DGLCRx: CDP 4 dehydro 6 deoxyglucose reductase | H+ + NADH + CDP-4-dehydro-6-deoxy-D-glucose -> H2O + NAD+ + CDP-4-dehydro-3-6-dideoxy-D-glucose | cytosol | - | - | -
CDPABEQS: CDP abequose synthase | H+ + NADH + CDP-4-dehydro-3-6-dideoxy-D-glucose -> NAD+ + CDP-abequose | cytosol | - | - | -
UDCPAT: Abequosyl transferase | CDP-abequose + Undecaprenyl diphosphate galactose-rhamnose-mannose -> CDP + H+ + Undecaprenyl diphosphate galactose-rhamnose-mannose-abequose | cytosol | - | - | -
OACT: O-antigen Acetyl-Transferase | Acetyl-CoA + Undecaprenyl diphosphate galactose-rhamnose-mannose-abequose -> CoA + Undecaprenyl diphosphate galactose-rhamnose-mannose-abequose-acetyl | cytosol | - | - | -
G1PTT: Glucose-1-phosphate thymidylyltransferase | DTTP + D-Glucose 1-phosphate + H+ -> DTDPglucose + Diphosphate | cytosol | 2.7.7.24 | WP_041394044.1 | -
TDPGDH: DTDPglucose 4,6-dehydratase | DTDPglucose -> DTDP-4-dehydro-6-deoxy-D-glucose + H2O | cytosol | 4.2.1.46 | WP_041394043.1 or WP_081974576.1 | -
TDPDRE: DTDP-4-dehydrorhamnose 3,5-epimerase | DTDP-4-dehydro-6-deoxy-D-glucose -> DTDP-4-dehydro-6-deoxy-L-mannose | cytosol | 5.1.3.13 | - | -
TDPDRR: DTDP-4-dehydrorhamnose reductase | DTDP-4-dehydro-6-deoxy-L-mannose + H+ + NADPH -> DTDP-L-rhamnose + NADP+ | cytosol | 1.1.1.133 | - | -
UDCPRT: Rhamnosyl transferase | DTDP-L-rhamnose + Undecaprenyl diphosphate galactose -> DTDP + H+ + Undecaprenyl diphosphate galactose-rhamnose | cytosol | - | - | -
UDCPMT: Mannosyl transferase | GDP-D-mannose + Undecaprenyl diphosphate galactose-rhamnose -> GDP + H+ + Undecaprenyl diphosphate galactose-rhamnose-mannose | cytosol | - | - | -
GALUi: UTP-glucose-1-phosphate uridylyltransferase (irreversible) | D-Glucose 1-phosphate + H+ + UTP -> Diphosphate + UDPglucose | cytosol | 2.7.7.9 | WP_041394046.1 | -
UDPGD: UDPglucose 6-dehydrogenase | H2O + 2 NAD+ + UDPglucose -> 3 H+ + 2 NADH + UDP-D-glucuronate | cytosol | 1.1.1.22 | WP_041394036.1 or WP_041394070.1 | -
GF6PTA: Glutamine-fructose-6-phosphate transaminase | D-Fructose 6-phosphate + L-Glutamine -> D-Glucosamine 6-phosphate + L-Glutamate | cytosol | 2.6.1.16 | WP_038663427.1 or WP_038666616.1 | -
PGAMT: Phosphoglucosamine mutase | D-Glucosamine 1-phosphate <-> D-Glucosamine 6-phosphate | cytosol | 5.4.2.10 | WP_038663962.1 | -
GLUR: Glutamate racemase | D-Glutamate <-> L-Glutamate | cytosol | 5.1.1.3 | WP_038663820.1 | -
MAN1PT2: Mannose-1-phosphate guanylyltransferase (GDP) | GDP + H+ + D-Mannose 1-phosphate -> GDP-D-mannose + Phosphate | cytosol | 2.7.7.22 | WP_038660155.1 or WP_081974393.1 | -
GDPMNH: GDP-mannose mannosyl hydrolase | GDP-D-mannose + H2O -> GDP + H+ + D-Mannose | cytosol | - | WP_038665430.1 | -
MDDCP1ex: Murein D,D-carboxypeptidase (murein5px4p) (periplasm) | H2O + Two disacharide linked murein units, pentapeptide crosslinked tetrapeptide (A2pm->D-ala) (middle of chain) -> D-Alanine + Two disacharide linked murein units, tetrapeptide corsslinked tetrapeptide (A2pm->D-ala) (middle of chain) | extracellular space | 3.4.16.4 | WP_052075598.1 | -
MDDCP2ex: Murein D,D-carboxypeptidase (murein5px4px4p) (periplasm) | H2O + Three disacharide linked murein units (pentapeptide crosslinked tetrapeptide (A2pm->D-ala) tetrapeptide corsslinked tetrapeptide (A2pm->D-ala)) (middle of chain) -> D-Alanine + Three disacharide linked murein units (tetrapeptide crosslinked tetrapeptide (A2pm->D-ala) & tetrapeptide corsslinked tetrapeptide (A2pm->D-ala)) (middle of chain) | extracellular space | 3.4.16.4 | WP_052075598.1 | -
MDDCP3ex: Murein D,D-carboxypeptidase (murein5p5p) (periplasm) | H2O + Two linked disacharide pentapeptide murein units (uncrosslinked, middle of chain) -> D-Alanine + Two linked disacharide pentapeptide and tetrapeptide murein units (uncrosslinked, middle of chain) | extracellular space | 3.4.16.4 | WP_052075598.1 | -
MDDCP4ex: Murein D,D-carboxypeptidase (murein5p4p) (periplasm) | H2O + Two linked disacharide pentapeptide and tetrapeptide murein units (uncrosslinked, middle of chain) -> D-Alanine + Two linked disacharide tetrapeptide murein units (uncrosslinked, middle of chain) | extracellular space | 3.4.16.4 | WP_052075598.1 | -
MDDCP5ex: Murein D,D-carboxypeptidase (murein5p3p) (periplasm) | H2O + Two linked disacharide pentapeptide and tripeptide murein units (uncrosslinked, middle of chain) -> D-Alanine + Two linked disacharide tetrapeptide and tripeptide murein units (uncrosslinked, middle of chain) | extracellular space | 3.4.16.4 | WP_052075598.1 | -
MI1PP: Myo-inositol 1-phosphatase | H2O + 1D-myo-Inositol 1-phosphate -> Myo-Inositol + Phosphate | cytosol | 3.1.3.25 | WP_038660143.1 or WP_038660333.1 | -
UDCPDP: Undecaprenyl-diphosphatase | H2O + Undecaprenyl diphosphate -> H+ + Phosphate + Undecaprenyl phosphate | cytosol | - | WP_038665901.1 | -
UDCPGT: Undecaprenol-phosphate galactosephosphotransferase | 2 H+ + Undecaprenyl phosphate + UDPgalactose -> UMP + Undecaprenyl diphosphate galactose | cytosol | - | - | -

Genes: WP_038659868.1, WP_038659431.1, WP_038659519.1, WP_038659990.1, WP_038662935.1, WP_038664319.1, WP_038659984.1, WP_038665976.1, WP_038663501.1, WP_052075595.1, WP_038665058.1, WP_081974412.1, WP_038660395.1, WP_052075807.1, WP_052075515.1, WP_081974507.1, WP_038663436.1, WP_041394044.1, WP_041394046.1, WP_038665430.1, WP_038663427.1, WP_038666616.1, WP_038663820.1, WP_038660155.1, WP_081974393.1, WP_052075598.1, WP_038660143.1, WP_038660333.1, WP_038662171.1, WP_038663962.1, WP_041394043.1, WP_081974576.1, WP_038662177.1, WP_038664300.1, WP_038662162.1, WP_038662168.1, WP_038662159.1, WP_038662962.1, WP_052075596.1, WP_038665901.1, WP_041394036.1, WP_041394070.1, WP_038662174.1